Organism: Clupea harengus. Proteins placed by automatic annotation (unreviewed entries).

Member: molybdopterin synthase (EC 2.8.1.12). Genes: LOC105894624 (A0A6P8G2X7)
  2 [molybdopterin-synthase sulfur-carrier protein]-C-terminal-Gly-aminoethanethioate + cyclic pyranopterin phosphate + H2O = molybdopterin + 2 [molybdopterin-synthase sulfur-carrier protein]-C-terminal Gly-Gly + 2 H(+) [RHEA:26333]
Member: molybdopterin molybdotransferase (EC 2.10.1.1); molybdopterin adenylyltransferase (EC 2.7.7.75). Genes: gphnb (A0A6P3W732), gphna (A0A6P8G8D3)
  adenylyl-molybdopterin + molybdate = Mo-molybdopterin + AMP + H(+) [RHEA:35047]
  molybdopterin + ATP + H(+) = adenylyl-molybdopterin + diphosphate [RHEA:31331]
Member: molybdopterin-synthase adenylyltransferase (EC 2.7.7.80); molybdopterin synthase sulfurtransferase (EC 2.8.1.11). Genes: mocs3 (A0A8M1K8Z6)
  [molybdopterin-synthase sulfur-carrier protein]-C-terminal Gly-Gly + ATP + H(+) = [molybdopterin-synthase sulfur-carrier protein]-C-terminal Gly-Gly-AMP + diphosphate [RHEA:43616]
  [molybdopterin-synthase sulfur-carrier protein]-C-terminal Gly-Gly-AMP + S-sulfanyl-L-cysteinyl-[cysteine desulfurase] + AH2 = [molybdopterin-synthase sulfur-carrier protein]-C-terminal-Gly-aminoethanethioate + L-cysteinyl-[cysteine desulfurase] + A + AMP + 2 H(+) [RHEA:48612]
Member: cyclic pyranopterin monophosphate synthase (EC 4.6.1.17). Genes: mocs1 (A0A6P8GC36)
  (8S)-3',8-cyclo-7,8-dihydroguanosine 5'-triphosphate = cyclic pyranopterin phosphate + diphosphate [RHEA:49580]
Member: cyclic pyranopterin monophosphate synthase (EC 4.6.1.17); GTP 3',8-cyclase (EC 4.1.99.22). Genes: mocs1 (A0A6P8GCA7)
  (8S)-3',8-cyclo-7,8-dihydroguanosine 5'-triphosphate = cyclic pyranopterin phosphate + diphosphate [RHEA:49580]
  GTP + AH2 + S-adenosyl-L-methionine = (8S)-3',8-cyclo-7,8-dihydroguanosine 5'-triphosphate + 5'-deoxyadenosine + L-methionine + A + H(+) [RHEA:49576]
Other members. Genes: LOC122133351 (A0A8M1KRT1)

Pathway: molybdopterin biosynthesis (cofactor biosynthesis) in Clupea harengus.
